Organism: Erigeron canadensis
Source: MapMan bin assignment (PLAZA 5.0)

Genes assigned to this bin (1):
- ECA238G1164

MapMan bin: DNA damage response > nucleotide excision repair (NER) > global genome nucleotide excision repair (GG-NER) > DNA repair protein (XPC)
Identifier: 14.6.1.2
Parent bin: DNA damage response > nucleotide excision repair (NER) > global genome nucleotide excision repair (GG-NER)
